A KEGG organism pathway
Organism: Cicer arietinum (chickpea) (Eukaryotes > Plants > Eudicots > Pea family)
The steps and any description are KEGG's general ones. This genome's genes are matched to them by orthology.

## Reaction sequence 1
1) Phosphoenolpyruvate => Oxaloacetate. Orthophosphate + Oxaloacetate <=> H2O + Phosphoenolpyruvate + CO2 (R00345, EC 4.1.1.31). Catalysed by phosphoenolpyruvate carboxylase: 101494422, 101496857, 101497901, 101500264, 101510288, 101514127.
2) Oxaloacetate <=> (S)-Malate. (S)-Malate + NADP+ <=> Oxaloacetate + NADPH + H+ (R00343, EC 1.1.1.82). Catalysed by malate dehydrogenase (NADP+): 101499870.
3) (S)-Malate <=> Pyruvate + CO2. (S)-Malate + NADP+ <=> Pyruvate + CO2 + NADPH + H+ (R00216, EC 1.1.1.40). Catalysed by malate dehydrogenase (oxaloacetate-decarboxylating)(NADP+): 101494618, 101501918, 101510396, 101515384.
4) Pyruvate <=> Phosphoenolpyruvate. ATP + Pyruvate + Orthophosphate <=> AMP + Phosphoenolpyruvate + Diphosphate (R00206, EC 2.7.9.1). Catalysed by pyruvate, orthophosphate dikinase: 101513536.

## Reaction sequence 2
1) Pyruvate + Thiamin diphosphate => 2-(alpha-Hydroxyethyl)thiamine diphosphate. Pyruvate + Thiamin diphosphate <=> 2-(alpha-Hydroxyethyl)thiamine diphosphate + CO2 (R00014, EC 1.2.4.1). Catalysed by pyruvate dehydrogenase E1 component subunit alpha: 101493141, 101497839, 101502752, 101514768; pyruvate dehydrogenase E1 component subunit beta: 101502417, 101507207.
2) 2-(alpha-Hydroxyethyl)thiamine diphosphate + Enzyme N6-(lipoyl)lysine <=> [Dihydrolipoyllysine-residue acetyltransferase] S-acetyldihydrolipoyllysine + Thiamin diphosphate (R03270, EC 1.2.4.1). Catalysed by pyruvate dehydrogenase E1 component subunit alpha: 101493141, 101497839, 101502752, 101514768; pyruvate dehydrogenase E1 component subunit beta: 101502417, 101507207.
3) [Dihydrolipoyllysine-residue acetyltransferase] S-acetyldihydrolipoyllysine <=> Acetyl-CoA + Enzyme N6-(dihydrolipoyl)lysine. Acetyl-CoA + Enzyme N6-(dihydrolipoyl)lysine <=> CoA + [Dihydrolipoyllysine-residue acetyltransferase] S-acetyldihydrolipoyllysine (R02569, EC 2.3.1.12). Catalysed by pyruvate dehydrogenase E2 component (dihydrolipoyllysine-residue acetyltransferase): 101488516, 101492264, 101502335, 101509180.
  Alternative to steps 1-3: Pyruvate => Acetyl-CoA. Pyruvate + CoA + NAD+ <=> Acetyl-CoA + CO2 + NADH + H+ (R00209, EC 1.2.1.104). Catalysed by pyruvate dehydrogenase E1 component subunit alpha: 101493141, 101497839, 101502752, 101514768; pyruvate dehydrogenase E1 component subunit beta: 101502417, 101507207; dihydrolipoyl dehydrogenase: 101489871, 101491485, 101506895; pyruvate dehydrogenase E2 component (dihydrolipoyllysine-residue acetyltransferase): 101488516, 101492264, 101502335, 101509180.
4) Enzyme N6-(dihydrolipoyl)lysine <=> Enzyme N6-(lipoyl)lysine. Enzyme N6-(dihydrolipoyl)lysine + NAD+ <=> Enzyme N6-(lipoyl)lysine + NADH + H+ (R07618, EC 1.8.1.4). Catalysed by dihydrolipoyl dehydrogenase: 101489871, 101491485, 101506895.

## Further reactions
  Oxaloacetate <=> (S)-Malate. (S)-Malate + NAD+ <=> Oxaloacetate + NADH + H+ (R00342, EC 1.1.1.37). Catalysed by malate dehydrogenase: 101498271, 101501958, 101507693; malate dehydrogenase: 101496231, 101499744, 101504640, 101508185.
  Phosphoenolpyruvate => Pyruvate. ATP + Pyruvate <=> ADP + Phosphoenolpyruvate (R00200, EC 2.7.1.40). Catalysed by pyruvate kinase: 101488733, 101489730, 101496170, 101498888, 101501339, 101503841, 101509391, 101509508, 101509608, 101511963, 101512229, 101512861.
  Acetyl phosphate => Acetate. Acetyl phosphate + H2O <=> Acetate + Orthophosphate (R00317, EC 3.6.1.7). Catalysed by acylphosphatase: 101512723.
  Acetate <=> Acetyl adenylate. ATP + Acetate <=> Diphosphate + Acetyl adenylate (R00316, EC 6.2.1.1). Catalysed by acetyl-CoA synthetase: 101494555; acetate/butyrate---CoA ligase: 101508595.
  Acetyl adenylate <=> Acetyl-CoA. Acetyl adenylate + CoA <=> AMP + Acetyl-CoA (R00236, EC 6.2.1.1). Catalysed by acetyl-CoA synthetase: 101494555; acetate/butyrate---CoA ligase: 101508595.
  Acetyl-CoA => Acetoacetyl-CoA. 2 Acetyl-CoA <=> CoA + Acetoacetyl-CoA (R00238, EC 2.3.1.9). Catalysed by acetyl-CoA C-acetyltransferase: 101489491, 101495161.
  Acetyl-CoA => (S)-Malate. (S)-Malate + CoA <=> Acetyl-CoA + H2O + Glyoxylate (R00472, EC 2.3.3.9). Catalysed by malate synthase: 101508718.
  (S)-Malate <=> Pyruvate. (S)-Malate + NAD+ <=> Pyruvate + CO2 + NADH + H+ (R00214, EC 1.1.1.39). Catalysed by malate dehydrogenase (decarboxylating): 101495744, 101498557, 101512359.
  Acetyl-CoA => Malonyl-CoA. ATP + Acetyl-CoA + HCO3- <=> ADP + Orthophosphate + Malonyl-CoA (R00742, EC 6.4.1.2). Catalysed by acetyl-CoA carboxylase, biotin carboxylase subunit: 101505461; acetyl-CoA carboxylase carboxyl transferase subunit alpha: 101514765; acetyl-CoA carboxylase carboxyl transferase subunit beta: accD (6797490); acetyl-CoA carboxylase biotin carboxyl carrier protein: 101488597, 101496375, 101507139; acetyl-CoA carboxylase / biotin carboxylase 1: 101511239.
  Acetyl-CoA => alpha-Isopropylmalate. alpha-Isopropylmalate + CoA <=> Acetyl-CoA + 3-Methyl-2-oxobutanoic acid + H2O (R01213, EC 2.3.3.13). Catalysed by 2-isopropylmalate synthase: 101494159, 101501256.
  (R)-Lactate => Pyruvate. (R)-Lactate + 2 Ferricytochrome c <=> Pyruvate + 2 Ferrocytochrome c + 2 H+ (R00197, EC 1.1.2.4). Catalysed by D-lactate dehydrogenase (cytochrome): 101515089.
  Oxaloacetate <=> Phosphoenolpyruvate. ATP + Oxaloacetate <=> ADP + Phosphoenolpyruvate + CO2 (R00341, EC 4.1.1.49). Catalysed by phosphoenolpyruvate carboxykinase (ATP): 101503695, 101505828.
  Phosphoenolpyruvate => Pyruvate. Nucleoside triphosphate + Pyruvate <=> NDP + Phosphoenolpyruvate (R02320, EC 2.7.1.40). Catalysed by pyruvate kinase: 101488733, 101489730, 101496170, 101498888, 101501339, 101503841, 101509391, 101509508, 101509608, 101511963, 101512229, 101512861.
  (S)-Malate <=> Fumarate. (S)-Malate <=> Fumarate + H2O (R01082, EC 4.2.1.2). Catalysed by fumarate hydratase, class II: 101512712.
  (S)-Lactate <=> Pyruvate. (S)-Lactate + NAD+ <=> Pyruvate + NADH + H+ (R00703, EC 1.1.1.27). Catalysed by L-lactate dehydrogenase: 101495118, 101498137.
  Ethanol <=> Acetaldehyde. Ethanol + NADP+ <=> Acetaldehyde + NADPH + H+ (R00746, EC 1.1.1.2). Catalysed by alcohol dehydrogenase (NADP+): 101488690, 101495650, 101498426, 101499451, 101504247, 101508626, 101510508.
  Acetaldehyde <=> Acetate. Acetaldehyde + NAD+ + H2O <=> Acetate + NADH + H+ (R00710, EC 1.2.1.3). Catalysed by aldehyde dehydrogenase (NAD+): 101490532, 101491914, 101492709, 101497113, 101505038, 101510937, 101511680, 101511819, 101515558; aldehyde dehydrogenase family 7 member A1: 101513733.
  Ethanol <=> Acetaldehyde. Ethanol + NAD+ <=> Acetaldehyde + NADH + H+ (R00754, EC 1.1.1.1). Catalysed by alcohol dehydrogenase: 101497153, 101511406; S-(hydroxymethyl)glutathione dehydrogenase / alcohol dehydrogenase: 101489836, 101496861, 101499075, 101507053, 101510210, 101512499, 101514154; alcohol dehydrogenase class-P: 101488535, 101488883.
  (R)-S-Lactoylglutathione => (R)-Lactate. (R)-S-Lactoylglutathione + H2O <=> Glutathione + (R)-Lactate (R01736, EC 3.1.2.6). Catalysed by hydroxyacylglutathione hydrolase: 101500911, 101501311, 101503240.
  Methylglyoxal => (R)-Lactate. (R)-Lactate <=> Methylglyoxal + H2O (R09796, EC 4.2.1.130). Catalysed by D-lactate dehydratase: 101494485.
  (R)-S-Lactoylglutathione <=> Methylglyoxal. (R)-S-Lactoylglutathione <=> Glutathione + Methylglyoxal (R02530, EC 4.4.1.5). Catalysed by lactoylglutathione lyase: 101498440, 101501387, 101504082, 101504625, 101505694, 101506822.

Name of this pathway: Pyruvate metabolism - Cicer arietinum (chickpea)
KEGG pathway cam00620
Class: Metabolism > Carbohydrate metabolism

## Modules complete in this genome
  C4-dicarboxylic acid cycle, NADP - malic enzyme type (M00172)
  CAM (Crassulacean acid metabolism), dark (M00168)
  Pyruvate oxidation, pyruvate => acetyl-CoA (M00307)
  CAM (Crassulacean acid metabolism), light (M00169)
